Organism: Citrus clementina
Source: MapMan bin assignment (PLAZA 5.0)

Genes assigned to this bin (3):
- LOC18043264 (V-type proton ATPase subunit H)
- LOC18044593 (V-type proton ATPase subunit H)
- LOC18043262 (V-type proton ATPase subunit H)

MapMan bin: Solute transport > primary active transport > V-type ATPase complex > peripheral V1 subcomplex > subunit H
Identifier: 24.1.1.2.8
Parent bin: Solute transport > primary active transport > V-type ATPase complex > peripheral V1 subcomplex
